Pathway: Vancomycin resistance - Clostridium isatidis
KEGG pathway cia01502
Organism: Clostridium isatidis (Prokaryotes > Bacteria > Clostridia > Clostridium)
Genes are placed on KEGG's reference pathway by orthology. The organism may not use every step.
Class: Human Diseases > Drug resistance: antimicrobial

Vancomycin (VCM) is a glycopeptide antibiotic agent that inhibits the synthesis of peptidolgycan in the production of bacterial cell walls. It is active in most Gram-positive bacteria and acts by binding to the D-Ala-D-Ala C-terminus of pentapeptide, thus blocking the addition of subunits to the peptidoglycan backbone. The resistance to VCM was first described among enterococci in the late 1980s in Europe. Subsequently, vancomycin-resistant enteococci (VRE) have been observed in many countries. The genes encoding resistance are carried on plasmids that can tranfer themselves from cell to cell and on tranponsons that can jump from plamids to the chromosome. Up to now, at least six resistance operon types are characterized, namely VanA, VanB, VanC, VanD, VanE and VanG. The VanA and VanB operons are detected on plasmids or in the chromosome, whereas the rest are found in the chromosome. In addition, Streptomyces, which is non-pathogenic, non-glycopeptide-producing actinomycete, also shows high-level resistance to VCM. In Streptomyces, novel genes (vanK and vanJ) are characterized with no counterparts found in the resistance clusters of pathogenic bacteria. The expression of vancomycin resistance pathway is induced by the VanS-VanR two component system, and D-Ala-D-Lac or D-Ala-D-Ser dipsipeptides are formed in place of D-Ala-D-Ala dipeptide. Thus, VCM cannot bind to pentadepsipeptide[D-Lac] or pentadepsipeptide[D-Ser]. The D-Ala-D-Lac variation shows high levels of resistance to VCM, especially in VanA type, wheras the D-Ala-D-Ser variation shows low levels of resistance. The modified pepidoglycan can interact with cross-linking enzymes (PBPs), thus cell wall is successfully formed.

Interactions and regulation (reference wiring, genes placed by orthology)
* Key: -> activation, -| inhibition, => induced expression, =| repressed expression, --- binding, -+- dissociation, ..> indirect effect, -/- lost interaction, ... state change.
* Vancomycin is linked to BEN51_03585 [vanSB] (relation type not given)

Genes
* BEN51_03585: two-component sensor histidine kinase [K18345; EC 2.7.13.3]
* BEN51_07940: D-alanine--D-alanine ligase [K01921; EC 6.3.2.4]
* BEN51_09595: alanine racemase [K01775; EC 5.1.1.1]
* BEN51_03910: UDP-N-acetylmuramoyl-tripeptide--D-alanyl-D-alanine ligase [K01929; EC 6.3.2.10]
* BEN51_03915: phospho-N-acetylmuramoyl-pentapeptide-transferase [K01000; EC 2.7.8.13]
* BEN51_06525: undecaprenyldiphospho-muramoylpentapeptide beta-N-acetylglucosaminyltransferase [K02563; EC 2.4.1.227]
* BEN51_03830: D-alanyl-D-alanine carboxypeptidase [K07260; EC 3.4.17.14]
* BEN51_05150: hypothetical protein [K07260; EC 3.4.17.14]
* BEN51_10410: D-alanyl-D-alanine carboxypeptidase [K07260; EC 3.4.17.14]
